Pectin degradation in Zingiber officinale

Class: Glycan metabolism. Proteins placed by automatic annotation (unreviewed entries).

Sub-pathway: 2-dehydro-3-deoxy-D-gluconate from pectin
Step 1 of 5: pectinesterase (EC 3.1.1.11). Genes: ZIOFF_074710 (A0A8J5B9X1), ZIOFF_073099 (A0A8J5BBI6), ZIOFF_072228 (A0A8J5BFF3), ZIOFF_074704 (A0A8J5BU49), ZIOFF_074707 (A0A8J5BUR9), ZIOFF_074709 (A0A8J5BWB8), ZIOFF_072762 (A0A8J5BZA9), ZIOFF_074120 (A0A8J5BZM5), ZIOFF_071276 (A0A8J5C0V3), ZIOFF_071273 (A0A8J5C187), ZIOFF_074708 (A0A8J5C1L8), ZIOFF_068799 (A0A8J5C308), ZIOFF_070039 (A0A8J5C4L8), ZIOFF_066999 (A0A8J5C5L6), ZIOFF_074115 (A0A8J5C8D0), ZIOFF_068800 (A0A8J5CA34), ZIOFF_072233 (A0A8J5CAP4), ZIOFF_068277 (A0A8J5CGT5), ZIOFF_064143 (A0A8J5CI11), ZIOFF_070829 (A0A8J5CUC8), ZIOFF_067000 (A0A8J5CWU7), ZIOFF_072703 (A0A8J5E9S1), ZIOFF_073105 (A0A8J5E9Z9), ZIOFF_070888 (A0A8J5EB57), ZIOFF_069895 (A0A8J5ED60), ZIOFF_068169 (A0A8J5EEH7), ZIOFF_074702 (A0A8J5ENA5), ZIOFF_067263 (A0A8J5ERE2), ZIOFF_064652 (A0A8J5EWA0), ZIOFF_066787 (A0A8J5EZ07), ZIOFF_063024 (A0A8J5F158), ZIOFF_065968 (A0A8J5F249), ZIOFF_057847 (A0A8J5FA82), ZIOFF_054749 (A0A8J5FA89), ZIOFF_060918 (A0A8J5FBB9), ZIOFF_060778 (A0A8J5FBX3), ZIOFF_053653 (A0A8J5FCM9), ZIOFF_056888 (A0A8J5FIK3), ZIOFF_056731 (A0A8J5FMH2), ZIOFF_050014 (A0A8J5FQG6), ZIOFF_044051 (A0A8J5FW38), ZIOFF_046785 (A0A8J5FWN0), ZIOFF_044988 (A0A8J5FY77), ZIOFF_046066 (A0A8J5G4E0), ZIOFF_041442 (A0A8J5G7L8), ZIOFF_041958 (A0A8J5G8D9), ZIOFF_041957 (A0A8J5G8H3), ZIOFF_036738 (A0A8J5GAG2), ZIOFF_043518 (A0A8J5GAQ8), ZIOFF_040942 (A0A8J5GAU0), ZIOFF_035330 (A0A8J5GBV5), ZIOFF_037329 (A0A8J5GD42), ZIOFF_041607 (A0A8J5GE47), ZIOFF_035870 (A0A8J5GH90), ZIOFF_033219 (A0A8J5GHZ4), ZIOFF_033180 (A0A8J5GIQ2), ZIOFF_033357 (A0A8J5GJQ1), ZIOFF_033816 (A0A8J5GNC5), ZIOFF_030033 (A0A8J5GNQ6), ZIOFF_029320 (A0A8J5GPE7), ZIOFF_036770 (A0A8J5GQZ6), ZIOFF_028136 (A0A8J5GRK4), ZIOFF_037175 (A0A8J5GRM7), ZIOFF_029869 (A0A8J5GS93), ZIOFF_027774 (A0A8J5GTB2), ZIOFF_031751 (A0A8J5GUE8), ZIOFF_023379 (A0A8J5GUJ4), ZIOFF_029838 (A0A8J5GX85), ZIOFF_029848 (A0A8J5GXB6), ZIOFF_033647 (A0A8J5GXB7), ZIOFF_030517 (A0A8J5GY73), ZIOFF_024183 (A0A8J5H031), ZIOFF_023381 (A0A8J5H0U9), ZIOFF_021424 (A0A8J5H1F7), ZIOFF_026352 (A0A8J5H3W7), ZIOFF_026514 (A0A8J5H4H0), ZIOFF_026544 (A0A8J5H4M3), ZIOFF_024182 (A0A8J5H7U6), ZIOFF_023387 (A0A8J5HAG4), ZIOFF_026532 (A0A8J5HEG7), ZIOFF_021371 (A0A8J5HJY9), ZIOFF_012628 (A0A8J5HLX2), ZIOFF_016609 (A0A8J5HLX5), ZIOFF_005174 (A0A8J5HQP6), ZIOFF_011761 (A0A8J5HRE1), ZIOFF_007811 (A0A8J5HRE5), ZIOFF_007826 (A0A8J5HRF2), ZIOFF_015665 (A0A8J5HRI1), ZIOFF_007822 (A0A8J5HRU8), ZIOFF_000030 (A0A8J5HT62), ZIOFF_004512 (A0A8J5HU99), ZIOFF_000665 (A0A8J5HUB9), ZIOFF_005175 (A0A8J5HV48), ZIOFF_006139 (A0A8J5HX83), ZIOFF_003380 (A0A8J5HYE4), ZIOFF_004471 (A0A8J5HZ59), ZIOFF_000664 (A0A8J5I0I8), ZIOFF_003510 (A0A8J5I0X5), ZIOFF_007828 (A0A8J5I2B7), ZIOFF_007859 (A0A8J5I2D1), ZIOFF_003364 (A0A8J5I6E1), ZIOFF_003378 (A0A8J5IMY9), ZIOFF_003887 (A0A8J5IQ50), ZIOFF_061222 (A0A8J5K9J9), ZIOFF_063855 (A0A8J5K9Y4), ZIOFF_057871 (A0A8J5KAG7), ZIOFF_057890 (A0A8J5KHA3), ZIOFF_051485 (A0A8J5KHE2), ZIOFF_061678 (A0A8J5KIJ9), ZIOFF_054693 (A0A8J5KJP2), ZIOFF_058928 (A0A8J5KJS3), ZIOFF_053633 (A0A8J5KNP7), ZIOFF_045489 (A0A8J5KRU8), ZIOFF_045675 (A0A8J5KVH3), ZIOFF_046069 (A0A8J5KVU7), ZIOFF_048351 (A0A8J5KWK9), ZIOFF_036897 (A0A8J5KZ19), ZIOFF_032435 (A0A8J5L195), ZIOFF_028138 (A0A8J5L3C3), ZIOFF_039925 (A0A8J5L3S9), ZIOFF_029872 (A0A8J5L4H7), ZIOFF_023382 (A0A8J5L5I9), ZIOFF_032266 (A0A8J5L5J9), ZIOFF_021366 (A0A8J5L8J3), ZIOFF_037093 (A0A8J5L909), ZIOFF_037273 (A0A8J5L944), ZIOFF_028139 (A0A8J5L9N6), ZIOFF_033562 (A0A8J5LCB2), ZIOFF_023386 (A0A8J5LCB8), ZIOFF_023383 (A0A8J5LCF9), ZIOFF_023829 (A0A8J5LCP0), ZIOFF_033746 (A0A8J5LCP8), ZIOFF_024181 (A0A8J5LCZ4), ZIOFF_026524 (A0A8J5LEU0), ZIOFF_025831 (A0A8J5LEX2), ZIOFF_029860 (A0A8J5LGC7), ZIOFF_017951 (A0A8J5LLR2), ZIOFF_004513 (A0A8J5LLX9), ZIOFF_013450 (A0A8J5LQ87), ZIOFF_009517 (A0A8J5LRI8), ZIOFF_014561 (A0A8J5LVL3), ZIOFF_003376 (A0A8J5LWM6), ZIOFF_007831 (A0A8J5LWS4), ZIOFF_007970 (A0A8J5LWV7), ZIOFF_001654 (A0A8J5LYM7), ZIOFF_004514 (A0A8J5M0T5), ZIOFF_004559 (A0A8J5M0U8), ZIOFF_007830 (A0A8J5M4F9), ZIOFF_003404 (A0A8J5MAI6)
  [(1->4)-alpha-D-galacturonosyl methyl ester](n) + n H2O = [(1->4)-alpha-D-galacturonosyl](n) + n methanol + n H(+) [RHEA:22380]

Not placed at a step:
Other members. Genes: ZIOFF_064238 (A0A8J5BMN9), ZIOFF_072306 (A0A8J5C2Q3), ZIOFF_074703 (A0A8J5C2R6), ZIOFF_068385 (A0A8J5CE43), ZIOFF_074172 (A0A8J5EAT2), ZIOFF_070145 (A0A8J5EQG0), ZIOFF_065607 (A0A8J5F0B8), ZIOFF_065924 (A0A8J5F2T1), ZIOFF_058189 (A0A8J5F6J7), ZIOFF_061120 (A0A8J5FCL0), ZIOFF_053999 (A0A8J5FDD2), ZIOFF_053654 (A0A8J5FET4), ZIOFF_051405 (A0A8J5FIP3), ZIOFF_049825 (A0A8J5FJA8), ZIOFF_057103 (A0A8J5FJV7), ZIOFF_046599 (A0A8J5FN51), ZIOFF_047394 (A0A8J5FP32), ZIOFF_045194 (A0A8J5FYL4), ZIOFF_048260 (A0A8J5FYX7), ZIOFF_045762 (A0A8J5G124), ZIOFF_039411 (A0A8J5G4R7), ZIOFF_038343 (A0A8J5G5A6), ZIOFF_033131 (A0A8J5GHF7), ZIOFF_028135 (A0A8J5GPA9), ZIOFF_033472 (A0A8J5GQE9), ZIOFF_030040 (A0A8J5GQH6), ZIOFF_029854 (A0A8J5GS84), ZIOFF_028137 (A0A8J5GU90), ZIOFF_029855 (A0A8J5GUG2), ZIOFF_032564 (A0A8J5GVS6), ZIOFF_021360 (A0A8J5HIR7), ZIOFF_017894 (A0A8J5HK98), ZIOFF_018183 (A0A8J5HQ06), ZIOFF_008313 (A0A8J5HS80), ZIOFF_003814 (A0A8J5I713), ZIOFF_004025 (A0A8J5IAJ9), ZIOFF_062982 (A0A8J5KB10), ZIOFF_057537 (A0A8J5KBV6), ZIOFF_057872 (A0A8J5KC44), ZIOFF_058870 (A0A8J5KIR2), ZIOFF_039558 (A0A8J5L383), ZIOFF_025945 (A0A8J5L751), ZIOFF_036169 (A0A8J5L7R3), ZIOFF_036688 (A0A8J5L8R8), ZIOFF_037022 (A0A8J5L8Z4), ZIOFF_025357 (A0A8J5LE53), ZIOFF_030437 (A0A8J5LF78), ZIOFF_030299 (A0A8J5LHN3), ZIOFF_018748 (A0A8J5LMY5), ZIOFF_000873 (A0A8J5LRP1), ZIOFF_005042 (A0A8J5LUM5), ZIOFF_010629 (A0A8J5LZP7), ZIOFF_003405 (A0A8J5LZS8), ZIOFF_008242 (A0A8J5M5E3), ZIOFF_007832 (A0A8J5M640), ZIOFF_000470 (A0A8J5M6M4), ZIOFF_008920 (A0A8J5M766)
